Cellular processes

Organism: Olea europaea
Source: Plant Reactome R-OEU-2894886; GO: cellular process (GO:0009987)

Inferred computationally, by protein orthology, from the curated rice pathway; names of forms and residue numbers follow that pathway's proteins.

Sub-pathways:
- Cell cycle

Members (sub-pathways included) (108): OE9A000088, OE9A001575, OE9A007346, OE9A007482, OE9A008242, OE9A008283, OE9A008663, OE9A011026, OE9A011691, OE9A012119, OE9A012418, OE9A012746, OE9A013067, OE9A013960, OE9A014248, OE9A014354, OE9A015256, OE9A016397, OE9A016672, OE9A016738, OE9A017983, OE9A026221, OE9A026472, OE9A026515, OE9A026571, OE9A027452, OE9A029212, OE9A029489, OE9A029705, OE9A030402, OE9A030960, OE9A032912, OE9A033385, OE9A033843, OE9A035910, OE9A036343, OE9A038501, OE9A041536, OE9A045140, OE9A048319, OE9A048657, OE9A048913, OE9A050817, OE9A051170, OE9A051562, OE9A053822, OE9A054596, OE9A055334, OE9A056125, OE9A056453, OE9A058082, OE9A058100, OE9A058162, OE9A058187, OE9A059313, OE9A059662, OE9A061452, OE9A062531, OE9A062830, OE9A064184, OE9A069053, OE9A071857, OE9A072295, OE9A072918, OE9A074007, OE9A074253, OE9A075976, OE9A077892, OE9A079986, OE9A081458, OE9A081675, OE9A081729, OE9A082939, OE9A084875, OE9A085895, OE9A087627, OE9A087791, OE9A088392, OE9A088587, OE9A090710, OE9A092781, OE9A093381, OE9A093589, OE9A095151, OE9A095584, OE9A095590, OE9A097265, OE9A098038, OE9A100717, OE9A101115, OE9A103649, OE9A103806, OE9A104067, OE9A104216, OE9A105032, OE9A105096, OE9A105164, OE9A106993, OE9A107590, OE9A107658, OE9A109212, OE9A111506, OE9A115775, OE9A117569, OE9A117723, OE9A118358, OE9A119459, OE9A121807